Heme biosynthesis in Natrinema J7-2

Genome GCF_000281695.1 (Euryarchaeota); 7 of 14 orthologous groups present.

- GlnS, Glutamyl-tRNA synthetase (COG0008; EC 6.1.1.17): NJ7G_RS04780 (WP_049888490.1, 579 aa)
  tRNA(Glu) + L-glutamate + ATP = L-glutamyl-tRNA(Glu) + AMP + diphosphate
- HemA, Glutamyl-tRNA reductase (COG0373; EC 1.2.1.70): NJ7G_RS10435 (WP_014864477.1, 448 aa), NJ7G_RS14505 (WP_014865223.1, 433 aa)
  (S)-4-amino-5-oxopentanoate + tRNA(Glu) + NADP(+) = L-glutamyl-tRNA(Glu) + NADPH + H(+)
- HemL, Glutamate-1-semialdehyde aminotransferase (COG0001; EC 5.4.3.8): NJ7G_RS01540 (WP_014862810.1, 448 aa)
  (S)-4-amino-5-oxopentanoate = 5-aminolevulinate
- HemB, Delta-aminolevulinic acid dehydratase (porphobilinogen synthase) (COG0113; EC 4.2.1.24): NJ7G_RS01530 (WP_014862807.1, 337 aa)
  2 5-aminolevulinate = porphobilinogen + 2 H2O + H(+)
- HemC, Porphobilinogen deaminase (COG0181; EC 2.5.1.61): NJ7G_RS01555 (WP_014862813.1, 379 aa)
  4 porphobilinogen + H2O = hydroxymethylbilane + 4 NH4(+)
- HemD, Uroporphyrinogen-III synthase (COG1587; EC 4.2.1.75): NJ7G_RS01565 (WP_014862814.1, 247 aa)
  hydroxymethylbilane = uroporphyrinogen III + H2O
- CysG2, Siroheme synthase (precorrin-2 oxidase/ferrochelatase domain) (COG1648; EC 1.3.1.76): NJ7G_RS10430 (WP_014864476.1, 218 aa)
  precorrin-2 + NAD(+) = sirohydrochlorin + NADH + 2 H(+)
Not found in this genome: HemE (COG0407), HemF (COG0408), HemN (COG0635), FldA (COG0716), HemY (COG1232), HemJ (COG1981), HemH (COG0276)
